Glycine biosynthesis in Cryobacterium ruanii

Class: Amino-acid biosynthesis. Proteins placed by automatic annotation (unreviewed entries).

Sub-pathway: glycine from L-serine
Step 1 of 1: glycine hydroxymethyltransferase (EC 2.1.2.1). Genes: glyA (E3T47_06445, A0A4R9APC2)
  (6R)-5,10-methylene-5,6,7,8-tetrahydrofolate + glycine + H2O = (6S)-5,6,7,8-tetrahydrofolate + L-serine [RHEA:15481]
